Treponema pallidum subsp. pallidum CW86

Carbohydrate-active enzymes of this genome, by CAZy family (locus or protein name [GenBank protein]).
Taxonomy ID: 161
Lineage: cellular organisms; Bacteria; Pseudomonadati; Spirochaetota; Spirochaetia; Treponematales; Treponemataceae; Treponema; Treponema pallidum
Glycoside Hydrolases (GH) in 5 proteins; GlycosylTransferases (GT) in 5 proteins; Carbohydrate-Binding Modules (CBM) in 6 proteins

GH23 (2): TPACW86_0043 [QCQ00222.1]; TPACW86_0623 [QCQ00759.1]
GH57 (2): TPACW86_0147 [QCQ00324.1]; TPACW86_0358 [QCQ00511.1]
GH63 (1): TPACW86_0931 [QCQ01051.1]
GT26 (1): TPACW86_0275 (WecG) [QCQ00443.1]
GT28 (1): TPACW86_0523 (MurG) [QCQ00667.1]
GT51 (1): TPACW86_0705 (MrcA) [QCQ00835.1]
GT119 (2): TPACW86_0501 (RodA) [QCQ00647.1]; TPACW86_0387 (FtsW) [QCQ00537.1]
CBM50 (4): TPACW86_0706 [QCQ00836.1]; TPACW86_0259 [QCQ00428.1]; TPACW86_0155 [QCQ00332.1]; TPACW86_0042 [QCQ00221.1]
CBM50+CBM50 (2): TPACW86_0864 [QCQ00988.1]; TPACW86_0444 [QCQ00593.1]